# Cell cycle - Caulobacter - Agrobacterium cucumeris
KEGG pathway acuc04112
Organism: Agrobacterium cucumeris (Prokaryotes > Bacteria > Alphaproteobacteria > Agrobacterium)
Projected from a reference pathway through KEGG orthologs, so not all of it need apply to this organism.
Class: Cellular Processes > Cell growth and death

Interactions and regulation (reference wiring, genes placed by orthology):
  dnaA induces expression of podJ and KZ699_04055 [dnaB].
  podJ binds pdhS2/KZ699_03540 [pleC].
  pdhS2/KZ699_03540 [pleC] activates KZ699_05060 [pleD] by phosphorylation.
  pdhS2/KZ699_03540 [pleC] inhibits KZ699_05055 [divK] by dephosphorylation.
  pdhS2/KZ699_03540 [pleC] binds KZ699_03215 [divJ].
  KZ699_05055 [divK] inhibits KZ699_05385 [cckA].
  KZ699_05385 [cckA] activates KZ699_10615 [chpT] by phosphorylation.
  KZ699_10615 [chpT] activates ctrA by phosphorylation.
  KZ699_10615 [chpT] inhibits KZ699_19595 [cpdR] by phosphorylation.
  ctrA induces expression of KZ699_05055 [divK], KZ699_08930 [ftsQ], ftsZ, ftsA, ftsW, murG, KZ699_02470 [ccrM], KZ699_13850 [flp]/KZ699_17695 [flp] and KZ699_05060 [pleD].
  ctrA represses expression of podJ.
  KZ699_03215 [divJ] activates KZ699_05055 [divK] and KZ699_05060 [pleD] by phosphorylation.
  lon inhibits KZ699_02470 [ccrM].
  The complex of clpP/KZ699_06555 [clpP]/KZ699_09810 [clpP] + clpX inhibits ctrA.
  The complex of clpP/KZ699_06555 [clpP]/KZ699_09810 [clpP] + clpX inhibits KZ699_19595 [cpdR].

Genes:
  lon (KZ699_04890): endopeptidase La [K01338; EC 3.4.21.53]
  clpP (KZ699_04875): ATP-dependent Clp endopeptidase proteolytic subunit ClpP [K01358; EC 3.4.21.92]
  KZ699_06555: ATP-dependent Clp protease proteolytic subunit [K01358; EC 3.4.21.92]
  KZ699_09810: ATP-dependent Clp protease proteolytic subunit [K01358; EC 3.4.21.92]
  dnaA (KZ699_00005): chromosomal replication initiator protein DnaA [K02313]
  KZ699_04055: replicative DNA helicase [K02314; EC 5.6.2.3]
  KZ699_05060: PleD family two-component system response regulator [K02488; EC 2.7.7.65]
  murG (KZ699_08960): undecaprenyldiphospho-muramoylpentapeptide beta-N-acetylglucosaminyltransferase [K02563; EC 2.4.1.227]
  KZ699_13850: Flp family type IVb pilin [K02651]
  KZ699_17695: Flp family type IVb pilin [K02651]
  ftsZ (KZ699_08920): cell division protein FtsZ [K03531]
  clpX (KZ699_04880): ATP-dependent Clp protease ATP-binding subunit ClpX [K03544]
  ftsW (KZ699_08965): putative lipid II flippase FtsW [K03588; EC 2.4.99.28]
  KZ699_08930: cell division protein FtsQ/DivIB [K03589]
  ftsA (KZ699_08925): cell division protein FtsA [K03590]
  KZ699_03540: PAS-domain containing protein [K07716; EC 2.7.13.3]
  pdhS2 (KZ699_08005): two-component system sensor histidine kinase PdhS2 [K07716; EC 2.7.13.3]
  KZ699_03215: HAMP domain-containing histidine kinase [K11357; EC 2.7.13.3]
  KZ699_05055: response regulator [K11443]
  rseP (KZ699_05480): RIP metalloprotease RseP [K11749; EC 3.4.24.-]
  KZ699_02470: site-specific DNA-methyltransferase [K13581; EC 2.1.1.72]
  podJ (KZ699_01005): localization factor PodJL [K13582]
  ctrA (KZ699_10595): cell cycle two-component system response regulator CtrA [K13584]
  KZ699_05385: response regulator [K13587; EC 2.7.13.3]
  KZ699_10615: histidine phosphotransferase [K13588]
  KZ699_19595: response regulator [K13589]
